Ubiquinone biosynthesis in Ephemeroptericola cinctiostellae F02

Genome GCF_003339525.1 (Betaproteobacteria); 7 of 9 orthologous groups present.

- UbiC, Chorismate lyase (COG3161; EC 4.1.3.40): DTO96_RS09670 (WP_114563302.1, 191 aa)
  chorismate = 4-hydroxybenzoate + pyruvate
- UbiA, 4-hydroxybenzoate polyprenyltransferase (COG0382; EC 2.5.1.39): DTO96_RS00245 (WP_114563843.1, 285 aa)
  an all-trans-polyprenyl diphosphate + 4-hydroxybenzoate = a 4-hydroxy-3-(all-trans-polyprenyl)benzoate + diphosphate
- UbiD, 3-polyprenyl-4-hydroxybenzoate decarboxylase catalytic subunit (COG0043; EC 4.1.1.98): DTO96_RS06070 (WP_114562675.1, 491 aa)
  a 4-hydroxy-3-(all-trans-polyprenyl)benzoate + H(+) = a 2-(all-trans-polyprenyl)phenol + CO2
- UbiX, 3-polyprenyl-4-hydroxybenzoate decarboxylase partner subunit (COG0163; EC 2.5.1.129): DTO96_RS01180 (WP_114561818.1, 204 aa)
  dimethylallyl phosphate + FMNH2 = prenylated FMNH2 + phosphate
- UbiH, 2-polyprenyl-6-methoxyphenol hydroxylase (COG0654; EC 1.14.13.240): DTO96_RS04240 (WP_114562364.1, 401 aa), DTO96_RS05245 (WP_114562533.1, 394 aa)
  a 2-(all-trans-polyprenyl)phenol + NADPH + O2 + H(+) = a 3-(all-trans-polyprenyl)benzene-1,2-diol + NADP(+) + H2O
- AarF, Probable protein kinase of UbiI (COG0661): DTO96_RS00490 (WP_114561701.1, 527 aa)
- UbiG, 2-polyprenyl-6-hydroxyphenol methylase (COG2227; EC 2.1.1.222): DTO96_RS01870 (WP_114561941.1, 238 aa), DTO96_RS07885 (WP_114562994.1, 322 aa), DTO96_RS08010 (WP_157964376.1, 258 aa)
  a 3-(all-trans-polyprenyl)benzene-1,2-diol + S-adenosyl-L-methionine = a 2-methoxy-6-(all-trans-polyprenyl)phenol + S-adenosyl-L-homocysteine + H(+)
Not found in this genome: COQ7 (COG2941), COQ4 (COG5031)
